Organism: Solanum tuberosum

Inferred computationally, by protein orthology, from the curated rice pathway; names of forms and residue numbers follow that pathway's proteins.

Steps (the source gives no order):

(1) dihydrokaempferol + NADPH + H+ + O2 -> dihydroquercetin + NADP+ + H2O
dihydrokaempferol + NADPH + H+ + O2 → dihydroquercetin + NADP+ + H2O
Compartment: cytosol
Catalysed by: F3'H, flavonoid 3'-monooxygenase activity (EC 1.14.14.82)
Where:
  dihydroquercetin = (+)-taxifolin

(2) eriodictyol+O2+alpha-ketoglutarate->dihydroquercetin+CO2+succinate
eriodictyol + O2 + 2OG → dihydroquercetin + CO2 + SUCCA
Compartment: cytosol
Catalysed by: F3H, flavanone 3-dioxygenase activity (EC 1.14.11.9)
Where:
  2OG = 2-oxoglutarate(2-)
  SUCCA = succinate(2-)

Participating genes (2): F3'H, F3H

Name of the pathway: Leucopelargonidin and leucocyanidin biosynthesis
Plant Reactome R-STU-1119415

Part of: Secondary metabolism